# Pyruvaldehyde Degradation (SMP0063660, PW064641)

Organism: Mus musculus
Category: Metabolite Pathway / Metabolic
Propagated by homology from SMP0000459

## Reactions
1. S-Lactoylglutathione <=> Pyruvaldehyde + Glutathione; catalysed by Lactoylglutathione lyase; EC 4.4.1.5; in Cytoplasm
2. S-Lactoylglutathione + Water => Glutathione + Hydrogen Ion + D-Lactic acid; EC 3.1.2.6; in Cytosol
3. 2 Ferricytochrome c + D-Lactic acid <=> 2 Ferrocytochrome c + 2 Hydrogen Ion + Pyruvic acid; EC 1.1.2.4; in Mitochondrion

## Proteins
Ferricytochrome c; Ferrocytochrome c

## Metabolites
D-Lactic acid; Glutathione; Hydrogen Ion; Pyruvaldehyde; Pyruvic acid; S-Lactoylglutathione; Water

## Summary
This Pyruvaldehyde degradation pathway (Methylglyoxal degradation;2-oxopropanal degradation), also known as the glyoxalase system, is probably the most common pathway for the degradation of pyruvaldehyde (methylglyoxal), a potentially toxic metabolite due to its interaction with nucleic acids and other proteins. Pyruvaldehyde is formed in low concentrations by glycolysis, fatty acid metabolism and protein metabolism. Pyruvaldehyde is catalyzed by the glyoxylase system, composed of the enzymes lactoylglutathione lyase (glyoxalase I) and glyoxylase II. Glyoxalase I catalyes the isomerization of the spontaneously formed hemithioacetal adduct between glutathione and pyruvaldehyde into S-lactoylglutathione. S-lactoylglutathione is then catalyzed by glyoxalase II into D-lactic acid and glutathione. D-lactic acid is then catalyzed by an unknown quinol in the membrane to pyruvic acid, which then enters pyruvate metabolism.

## References
PMID 16141072, PMID 15489334, PMID 15858064, PMID 12127981, PMID 21183079